Organism: Salinibacterium xinjiangense. Proteins placed by automatic annotation (unreviewed entries).

Sub-pathway: 5-aminolevulinate from L-glutamyl-tRNA(Glu)
Step 1 of 2: glutamyl-tRNA reductase (EC 1.2.1.70). Genes: hemA (SAMN06296378_2556, A0A2C9A0Z3)
  (S)-4-amino-5-oxopentanoate + tRNA(Glu) + NADP(+) = L-glutamyl-tRNA(Glu) + NADPH + H(+) [RHEA:12344]
Step 2 of 2: glutamate-1-semialdehyde 2,1-aminomutase (EC 5.4.3.8). Genes: hemL (SAMN06296378_2563, A0A2C9A163)
  (S)-4-amino-5-oxopentanoate = 5-aminolevulinate [RHEA:14265]

Sub-pathway: coproporphyrinogen-III from 5-aminolevulinate
Step 1 of 4: porphobilinogen synthase (EC 4.2.1.24). Genes: SAMN06296378_2562 (A0A2C9A0Y5)
  2 5-aminolevulinate = porphobilinogen + 2 H2O + H(+) [RHEA:24064]
Step 4 of 4: uroporphyrinogen decarboxylase (EC 4.1.1.37). Genes: hemE (SAMN06296378_2557, A0A2C9A0X8)
  uroporphyrinogen III + 4 H(+) = coproporphyrinogen III + 4 CO2 [RHEA:19865]

Pathway: protoporphyrin-IX biosynthesis (porphyrin-containing compound metabolism) in Salinibacterium xinjiangense.
